Organism: Allium sativum
Source: MapMan bin assignment (PLAZA 5.0)

Genes assigned to this bin (3):
- Asa4G03842
- Asa2G01134
- Asa5G03231

MapMan bin: Chromatin organisation > post-translational histone modification > histone acetylation > NuA4 histone acetyltransferase complex > helicase component RVB
Identifier: 12.3.1.1.4
Parent bin: Chromatin organisation > post-translational histone modification > histone acetylation > NuA4 histone acetyltransferase complex
